# Cell cycle organisation > DNA replication > initiation > GINS DNA replication fork maintenance complex > component PSF2

Organism: Schrenkiella parvula
Source: MapMan bin assignment (PLAZA 5.0)

Genes assigned to this bin (1):
- Sp3g10660

Identifier: 13.2.2.5.2
Parent bin: Cell cycle organisation > DNA replication > initiation > GINS DNA replication fork maintenance complex
